Organism: Parvularcula marina. Proteins placed by automatic annotation (unreviewed entries).

Other members. Genes: acpP (DX908_01265, A0A371RF28)

Pathway: KDO(2)-lipid A biosynthesis (glycolipid biosynthesis) in Parvularcula marina.
